A KEGG organism pathway
Organism: Candidatus Rhabdochlamydia oedothoracis (Prokaryotes > Bacteria > Chlamydiota > Rhabdochlamydia)
The steps and any description are KEGG's general ones. This genome's genes are matched to them by orthology.

## Reactions
L-Aspartate => 4-Phospho-L-aspartate. ATP + L-Aspartate <=> ADP + 4-Phospho-L-aspartate (R00480, EC 2.7.2.4). Catalysed by aspartate kinase: RHABOEDO_001320.
4-Phospho-L-aspartate => L-Aspartate 4-semialdehyde. L-Aspartate 4-semialdehyde + Orthophosphate + NADP+ <=> 4-Phospho-L-aspartate + NADPH + H+ (R02291, EC 1.2.1.11). Catalysed by aspartate-semialdehyde dehydrogenase: RHABOEDO_001718.
Glycine <=> L-Serine. 5,10-Methylenetetrahydrofolate + Glycine + H2O <=> Tetrahydrofolate + L-Serine (R00945, EC 2.1.2.1). Catalysed by glycine hydroxymethyltransferase: RHABOEDO_000482.
Dihydrolipoylprotein => Lipoylprotein. Dihydrolipoylprotein + NAD+ <=> Lipoylprotein + NADH + H+ (R03815, EC 1.8.1.4). Catalysed by dihydrolipoyl dehydrogenase: RHABOEDO_000043, RHABOEDO_000937.
L-Serine => Phosphatidylserine. CDP-diacylglycerol + L-Serine <=> CMP + Phosphatidylserine (R01800, EC 2.7.8.8). Catalysed by CDP-diacylglycerol---serine O-phosphatidyltransferase: RHABOEDO_001345.
2-Phospho-D-glycerate <=> 3-Phospho-D-glycerate (R01518, EC 5.4.2.11). Catalysed by 2,3-bisphosphoglycerate-dependent phosphoglycerate mutase: RHABOEDO_001766.

## Other genes on the map
RHABOEDO_001508: Glycine cleavage system H protein [K02437]

This pathway is Glycine, serine and threonine metabolism - Candidatus Rhabdochlamydia oedothoracis.
KEGG pathway rhaw00260
Class: Metabolism > Amino acid metabolism
